Organism: Solanum lycopersicum
Source: MapMan bin assignment (MapMan store resource 539)

Genes assigned to this bin (1):
- LOC101262135 (protein OVEREXPRESSOR OF CATIONIC PEROXIDASE 3)

MapMan bin: RNA biosynthesis > transcriptional regulation > Homeobox  transcription factor superfamily > transcription factor (PINTOX)
Identifier: 15.5.3.10
Parent bin: RNA biosynthesis > transcriptional regulation > Homeobox  transcription factor superfamily
